Organism: Absidia glauca. Proteins placed by automatic annotation (unreviewed entries).

Other members. Genes: ABSGL_07332.1 scaffold 8717 (A0A163JJ66), ABSGL_09695.1 scaffold 11617 (A0A163MDN6)

Pathway: FMN biosynthesis (cofactor biosynthesis) in Absidia glauca.
